A KEGG organism pathway
Organism: Anaeromicropila herbilytica (Prokaryotes > Bacteria > Clostridia > Anaeromicropila)
The steps and any description are KEGG's general ones. This genome's genes are matched to them by orthology.

[Reaction sequence 1 (genes listed for only part of it)]
Step 1: D-Glucose 1-phosphate => UDP-glucose. Reaction R00289. No gene is listed for this step.
Step 2: UDP-glucose => Amylose. Reaction R00292. No gene is listed for this step.
Step 3: From the substrate of step 1: D-Glucose 1-phosphate => ADP-glucose. ATP + D-Glucose 1-phosphate <=> Diphosphate + ADP-glucose (R00948, EC 2.7.7.27). Catalysed by glucose-1-phosphate adenylyltransferase: glgC (bsdtb5_02590).
Step 4: ADP-glucose => Amylose. ADP-glucose + Amylose <=> ADP + Amylose (R02421, EC 2.4.1.21). Catalysed by starch synthase: glgA (bsdtb5_17160).
Step 5: Amylose <=> Starch (R02110, EC 2.4.1.18). Catalysed by 1,4-alpha-glucan branching enzyme: glgB (bsdtb5_33140).

[Reaction sequence 2]
Step 1: Starch => D-Glucose 1-phosphate. Starch + Orthophosphate <=> Amylose + D-Glucose 1-phosphate (R02111, EC 2.4.1.1). Catalysed by glycogen phosphorylase: glgP_1 (bsdtb5_01430), glgP_2 (bsdtb5_01450), bsdtb5_42420; 4-alpha-glucanotransferase: malM (bsdtb5_19070), bsdtb5_42430; pullulanase: bsdtb5_15230.
Step 2: D-Glucose 1-phosphate <=> D-Glucose 6-phosphate (R08639, EC 5.4.2.2). Catalysed by phosphoglucomutase: bsdtb5_00770, pgm (bsdtb5_09160).

[Further reactions]
- D-Glucose => D-Glucose 6-phosphate. ATP + D-Glucose <=> ADP + D-Glucose 6-phosphate (R00299, EC 2.7.1.2). Catalysed by glucokinase: glcK (bsdtb5_38280).
- D-Glucose 6-phosphate <=> D-Fructose 6-phosphate (R00771, EC 5.3.1.9). Catalysed by glucose-6-phosphate isomerase: pgi (bsdtb5_42120).
- alpha,alpha-Trehalose => alpha,alpha'-Trehalose 6-phosphate. alpha,alpha-Trehalose + Protein N(pi)-phospho-L-histidine <=> alpha,alpha'-Trehalose 6-phosphate + Protein histidine (R02780, EC 2.7.1.201). Catalysed by sugar PTS system EIIA component: bsdtb5_26290.
- Cellobiose => D-Glucose. Cellobiose + H2O <=> 2 D-Glucose (R00306, EC 3.2.1.21). Catalysed by beta-glucosidase: bsdtb5_04920, bsdtb5_07030, bsdtb5_29100, bsdtb5_30650, bsdtb5_40910.
- Cellobiose => D-Glucose 1-phosphate + D-Glucose. Cellobiose + Orthophosphate <=> D-Glucose 1-phosphate + D-Glucose (R00952, EC 2.4.1.20). Catalysed by cellobiose phosphorylase: bsdtb5_37320.
- Cellobiose => 6-Phospho-beta-D-glucosyl-(1,4)-D-glucose. Protein N(pi)-phospho-L-histidine + Cellobiose <=> Protein histidine + 6-Phospho-beta-D-glucosyl-(1,4)-D-glucose (R11172, EC 2.7.1.205). Catalysed by cellobiose PTS system EIIB component: ptcB (bsdtb5_24260).
- 6-Phospho-beta-D-glucosyl-(1,4)-D-glucose => D-Glucose 6-phosphate + D-Glucose. 6-Phospho-beta-D-glucosyl-(1,4)-D-glucose + H2O <=> D-Glucose + D-Glucose 6-phosphate (R00839, EC 3.2.1.86). Catalysed by 6-phospho-beta-glucosidase: bsdtb5_04320, bgla (bsdtb5_30020), bglA (bsdtb5_37610).
- Cellulose => Cellodextrin. Cellulose + H2O <=> Cellulose + Cellodextrin (R11307, EC 3.2.1.4). Catalysed by endoglucanase: bsdtb5_18080.
- Cellodextrin => Cellobiose + D-Glucose. Cellodextrin + (n-2) H2O <=> (n-2) D-Glucose + Cellobiose (R02887, EC 3.2.1.21). Catalysed by beta-glucosidase: bsdtb5_04920, bsdtb5_07030, bsdtb5_29100, bsdtb5_30650, bsdtb5_40910.
- Cellodextrin <=> Cellobiose (R11308, EC 3.2.1.4). Catalysed by endoglucanase: bsdtb5_18080.
- Starch <=> Dextrin + Maltose (R02112, EC 3.2.1.1, 3.2.1.133). Catalysed by alpha-amylase: amyA_1 (bsdtb5_00790); cyclomaltodextrinase / maltogenic alpha-amylase / neopullulanase: malZ (bsdtb5_06110), bsdtb5_39380.
- Maltose => D-Glucose. Maltose + H2O <=> 2 D-Glucose (R00028, EC 3.2.1.20). Catalysed by alpha-glucosidase: bsdtb5_40930.
- Maltose => Maltose 6'-phosphate. Protein N(pi)-phospho-L-histidine + Maltose <=> Protein histidine + Maltose 6'-phosphate (R04111, EC 2.7.1.208). Catalysed by sugar PTS system EIIA component: bsdtb5_26290; maltose/glucose PTS system EIICB component: bsdtb5_26300.
- Maltose => D-Glucose + Amylose. Amylose + n D-Glucose <=> n Maltose (R05196, EC 2.4.1.25). Catalysed by 4-alpha-glucanotransferase: malM, bsdtb5_42430.
- Dextrin => D-Glucose. Dextrin + H2O <=> D-Glucose + Dextrin (R01791, EC 3.2.1.10). Catalysed by oligo-1,6-glucosidase: malL (bsdtb5_05570).
- Cyclomaltodextrin => Maltodextrin. Cyclomaltodextrin + H2O <=> Maltodextrin (R03122, EC 3.2.1.54). Catalysed by cyclomaltodextrinase / maltogenic alpha-amylase / neopullulanase: malZ, bsdtb5_39380.
- Maltodextrin => Maltose. Maltodextrin + H2O <=> Maltose (R11262, EC 3.2.1.1, 3.2.1.133). Catalysed by alpha-amylase: amyA_1; cyclomaltodextrinase / maltogenic alpha-amylase / neopullulanase: malZ, bsdtb5_39380.
- Sucrose => D-Glucose + D-Fructose. Sucrose + H2O <=> D-Fructose + D-Glucose (R00801, EC 3.2.1.10, 3.2.1.20). Catalysed by oligo-1,6-glucosidase: malL; alpha-glucosidase: bsdtb5_40930.
- D-Fructose => D-Fructose 6-phosphate. ATP + D-Fructose <=> ADP + D-Fructose 6-phosphate (R00760, EC 2.7.1.4). Catalysed by fructokinase: scrK_2 (bsdtb5_06010), gmuE (bsdtb5_25670).
- Sucrose <=> D-Fructose + D-Glucose 1-phosphate. Sucrose + Orthophosphate <=> D-Fructose + D-Glucose 1-phosphate (R00803, EC 2.4.1.7). Catalysed by sucrose phosphorylase: gtfA (bsdtb5_39670).
- Sucrose => Sucrose 6-phosphate. Sucrose + Protein N(pi)-phospho-L-histidine <=> Sucrose 6-phosphate + Protein histidine (R00811, EC 2.7.1.211). Catalysed by sucrose PTS system EIIBCA or EIIBC component: bsdtb5_05990.
- Isomaltose => D-Glucose. Isomaltose + H2O <=> alpha-D-Glucose + D-Glucose (R01718, EC 3.2.1.10). Catalysed by oligo-1,6-glucosidase: malL.
- beta-D-Glucoside => D-Glucose. beta-D-Glucoside + H2O <=> D-Glucose + ROH (R03527, EC 3.2.1.21). Catalysed by beta-glucosidase: bsdtb5_04920, bsdtb5_07030, bsdtb5_29100, bsdtb5_30650, bsdtb5_40910.

Name of this pathway: Starch and sucrose metabolism - Anaeromicropila herbilytica
KEGG pathway ahb00500
Class: Metabolism > Carbohydrate metabolism

[Modules complete in this genome]
- Glycogen degradation, glycogen => glucose-6P (M00855)
- Glycogen biosynthesis, glucose-1P => glycogen/starch (M00854)
